Threonine and Lysine Metabolism in Sphingopyxis macrogoltabida 203
Subsystem of EMBL GEMs Sphingopyxis macrogoltabida 203, a genome-scale metabolic model of Sphingopyxis macrogoltabida 203. It holds 13 reactions and 22 genes.
The model file names no subsystems; reactions are grouped by the subsystem or pathway that their identifiers have in BiGG, VMH, KEGG or MetaCyc, so a group may be only a fragment of its pathway.

reaction | equation | compartment | EC | gene rule | PMID
Aspartate kinase | L-Aspartate + ATP ⇌ 4-Phospho-L-aspartate + ADP | cytosol | 2.7.2.4 | WP_054725143.1 or WP_054731532.1 | -
Aspartate-semialdehyde dehydrogenase | L-Aspartate 4-semialdehyde + NADP+ + Phosphate ⇌ 4-Phospho-L-aspartate + H+ + NADPH | cytosol | 1.2.1.11 | WP_054731158.1 | -
L-allo-threonine dehydrogenase | L-Allo-threonine + NADP+ ⇌ L-2-Amino-3-oxobutanoate + H+ + NADPH | cytosol | 1.1.1.381 | WP_054725197.1 or WP_054732899.1 or WP_054734321.1 | -
Homoserine dehydrogenase (NADPH) | L-Homoserine + NADP+ ⇌ L-Aspartate 4-semialdehyde + H+ + NADPH | cytosol | 1.1.1.3 | WP_054731923.1 | -
Dihydrodipicolinate synthase | L-Aspartate 4-semialdehyde + Pyruvate → 2,3-Dihydrodipicolinate + H+ + 2 H2O | cytosol | - | WP_054728452.1 or WP_054732483.1 | -
Dihydrodipicolinate reductase (NADPH) | 2,3-Dihydrodipicolinate + H+ + NADPH → NADP+ + 2,3,4,5-Tetrahydrodipicolinate | cytosol | 1.3.1.26 | WP_054732657.1 | -
Tetrahydrodipicolinate succinylase | H2O + Succinyl-CoA + 2,3,4,5-Tetrahydrodipicolinate → CoA + N-Succinyl-2-L-amino-6-oxoheptanedioate | cytosol | 2.3.1.117 | WP_054732117.1 | -
Succinyldiaminopimelate transaminase | 2-Oxoglutarate + N-Succinyl-LL-2,6-diaminoheptanedioate ⇌ L-Glutamate + N-Succinyl-2-L-amino-6-oxoheptanedioate | cytosol | 2.6.1.17 | WP_054724659.1 or WP_054727399.1 | -
Homoserine kinase | ATP + L-Homoserine → ADP + H+ + O-Phospho-L-homoserine | cytosol | 2.7.1.39 | WP_054726457.1 | -
Threonine synthase | H2O + O-Phospho-L-homoserine → Phosphate + L-Threonine | cytosol | 4.2.3.1 | WP_054729326.1 | -
Succinyl-diaminopimelate desuccinylase | H2O + N-Succinyl-LL-2,6-diaminoheptanedioate → LL-2,6-Diaminoheptanedioate + Succinate | cytosol | 3.5.1.18 | WP_054723826.1 or WP_054727267.1 or WP_054730153.1 or WP_054731082.1 | -
Diaminopimelate epimerase | LL-2,6-Diaminoheptanedioate ⇌ Meso-2,6-Diaminoheptanedioate | cytosol | 5.1.1.7 | WP_054731172.1 | -
Diaminopimelate decarboxylase | Meso-2,6-Diaminoheptanedioate + H+ → CO2 + L-Lysine | cytosol | 4.1.1.20 | WP_054724654.1 or WP_054730100.1 | -